A KEGG organism pathway
Organism: Antarcticibacterium flavum (Prokaryotes > Bacteria > Bacteroidota > Antarcticibacterium)
Projected from a reference pathway through KEGG orthologs, so not all of it need apply to this organism.

Reaction sequence 1 (genes listed for only part of it):
1. L-Glutamate => 4-Aminobutanoate. Reaction R00261. No gene is listed for this step.
2. 4-Aminobutanoate <=> Succinate semialdehyde. 4-Aminobutanoate + 2-Oxoglutarate <=> Succinate semialdehyde + L-Glutamate (R01648, EC 2.6.1.19). Catalysed by 4-aminobutyrate aminotransferase / (S)-3-amino-2-methylpropionate transaminase / 5-aminovalerate transaminase: gabT (FHG64_16745).
3. Succinate semialdehyde => Succinate. Succinate semialdehyde + NAD+ + H2O <=> Succinate + NADH + H+ (R00713, EC 1.2.1.16). Catalysed by succinate-semialdehyde dehydrogenase / glutarate-semialdehyde dehydrogenase: FHG64_00255, FHG64_16775, FHG64_17535. Alternatively: Succinate semialdehyde + NADP+ + H2O <=> Succinate + NADPH + H+ (R00714, EC 1.2.1.16, 1.2.1.79). Catalysed by succinate-semialdehyde dehydrogenase / glutarate-semialdehyde dehydrogenase: FHG64_00255, FHG64_16775, FHG64_17535.

Further reactions:
  Acetyl-CoA <=> Acetoacetyl-CoA. 2 Acetyl-CoA <=> CoA + Acetoacetyl-CoA (R00238, EC 2.3.1.9). Catalysed by acetyl-CoA C-acetyltransferase: FHG64_00225.
  (S)-3-Hydroxy-3-methylglutaryl-CoA => Acetoacetate + Acetyl-CoA. (S)-3-Hydroxy-3-methylglutaryl-CoA <=> Acetyl-CoA + Acetoacetate (R01360, EC 4.1.3.4). Catalysed by hydroxymethylglutaryl-CoA lyase: FHG64_14040.
  Acetoacetate <=> Acetoacetyl-CoA. Succinyl-CoA + Acetoacetate <=> Succinate + Acetoacetyl-CoA (R00410, EC 2.8.3.5). Catalysed by 3-oxoacid CoA-transferase subunit A: FHG64_09205; 3-oxoacid CoA-transferase subunit B: FHG64_09200.
  Succinate <=> Fumarate. Quinone + Succinate <=> Hydroquinone + Fumarate (R02164, EC 1.3.5.1). Catalysed by succinate dehydrogenase flavoprotein subunit: FHG64_10390; succinate dehydrogenase iron-sulfur subunit: FHG64_10395; succinate dehydrogenase cytochrome b subunit: FHG64_10385.
  Pyruvate => (S)-2-Acetolactate. (S)-2-Acetolactate + CO2 <=> 2 Pyruvate (R00226, EC 2.2.1.6). Catalysed by acetolactate synthase I/II/III large subunit: ilvB (FHG64_04380); acetolactate synthase I/III small subunit: ilvN (FHG64_04375).
  Crotonoyl-CoA <=> (S)-3-Hydroxybutanoyl-CoA. (S)-3-Hydroxybutanoyl-CoA <=> Crotonoyl-CoA + H2O (R03026, EC 4.2.1.150). Catalysed by short-chain-enoyl-CoA hydratase: FHG64_10250.
  (S)-3-Hydroxybutanoyl-CoA <=> Acetoacetyl-CoA. (S)-3-Hydroxybutanoyl-CoA + NAD+ <=> Acetoacetyl-CoA + NADH + H+ (R01975, EC 1.1.1.35). Catalysed by 3-hydroxyacyl-CoA dehydrogenase: FHG64_03550.
  (S)-3-Hydroxybutanoyl-CoA <=> Acetoacetyl-CoA. (S)-3-Hydroxybutanoyl-CoA + NADP+ <=> Acetoacetyl-CoA + NADPH + H+ (R01976, EC 1.1.1.157). Catalysed by 3-hydroxybutyryl-CoA dehydrogenase: FHG64_14565.

This pathway is Butanoate metabolism - Antarcticibacterium flavum.
KEGG pathway afla00650
Class: Metabolism > Carbohydrate metabolism
